Organism: Gracilibacillus dipsosauri. Proteins placed by automatic annotation (unreviewed entries).

Member: N-acetylmuramic acid 6-phosphate etherase (EC 4.2.1.126). Genes: murQ (DLJ74_18310, A0A317KTG7)
  N-acetyl-D-muramate 6-phosphate + H2O = N-acetyl-D-glucosamine 6-phosphate + (R)-lactate [RHEA:26410]

Pathway: N-acetylmuramate degradation (amino-sugar metabolism) in Gracilibacillus dipsosauri.
